Valine, leucine and isoleucine biosynthesis in unclassified Clostridiales 6 (metagenomic species pangenome msp_1032)
Subsystem of Gut microbiome atlas model msp_1032, a genome-scale metabolic model of unclassified Clostridiales 6 (metagenomic species pangenome msp_1032). It holds 12 reactions.
The model file names no subsystems; reactions are grouped by the subsystem or pathway that their identifiers have in BiGG, VMH, KEGG or MetaCyc, so a group may be only a fragment of its pathway.

1. rxn00735, EC 1.1.1.85
   NADH + CO2 + 2-Oxobutyrate <=> NAD + D-erythro-3-Methylmalate  (cytosol)

2. rxn02751
   H2O + Citraconate <=> D-erythro-3-Methylmalate  (cytosol)

3. 3-Carboxy-3-hydroxy-4-methylpentanoate 3-methyl-2-oxobutanoate-lyase (rxn00902), EC 2.3.3.13, 4.1.3.12
   H2O + Acetyl-CoA + 3-Methyl-2-oxobutanoate => CoA + H+ + 2-Isopropylmalate  (cytosol)

4. 2-Isopropylmalate hydro-lyase (rxn02789), EC 4.2.1.33
   2-Isopropylmalate <=> H2O + 2-Isopropylmaleate  (cytosol)

5. 3-Isopropylmalate hydro-lyase (rxn02811), EC 4.2.1.33
   3-Isopropylmalate <=> H2O + 2-Isopropylmaleate  (cytosol)

6. (R)-2-Methylmalate hydro-lyase (rxn02749), EC 4.2.1.35
   D-Citramalate <=> H2O + Citraconate  (cytosol)

7. 3-Isopropylmalate:NAD+ oxidoreductase (rxn03062), EC 1.1.1.85
   NAD + 3-Isopropylmalate <=> NADH + H+ + 2-isopropyl-3-oxosuccinate  (cytosol)

8. (R)-2,3-Dihydroxy-3-methylbutanoate:NADP+ oxidoreductase (rxn03068), EC 1.1.1.86
   NADPH + H+ + 2-Oxo-3-hydroxyisovalerate => NADP + 2,3-Dihydroxy-isovalerate  (cytosol)

9. 2-aceto-2-hydroxybutanoate synthase (rxn08043), EC 4.1.3.18
   Pyruvate + H+ + 2-Oxobutyrate => CO2 + 2-Aceto-2-hydroxybutanoate  (cytosol)

10. (S)-2-Aceto-2-hydroxybutanoate:NADP+ oxidoreductase (isomerizing) (rxn03436), EC 1.1.1.86, 5.4.99.3
   2-Aceto-2-hydroxybutanoate <=> (R)-3-Hydroxy-3-methyl-2-oxopentanoate  (cytosol)

11. (R)-2,3-Dihydroxy-3-methylpentanoate:NADP+ oxidoreductase (rxn03435), EC 1.1.1.86
   NADPH + H+ + (R)-3-Hydroxy-3-methyl-2-oxopentanoate => NADP + 2,3-Dihydroxy-3-methylvalerate  (cytosol)

12. (R)-2,3-Dihydroxy-3-methylpentanoate hydro-lyase (rxn03437), EC 4.2.1.9
   2,3-Dihydroxy-3-methylvalerate => H2O + 3MOP  (cytosol)